Transport, extracellular in Pseudomonas salegens CECT 8338
Subsystem of EMBL GEMs Pseudomonas salegens CECT 8338, a genome-scale metabolic model of Pseudomonas salegens CECT 8338. It holds 24 reactions and 19 genes.
The model file names no subsystems; reactions are grouped by the subsystem or pathway that their identifiers have in BiGG, VMH, KEGG or MetaCyc, so a group may be only a fragment of its pathway.

- Acetaldehyde [extracellular space] ⇌ Acetaldehyde [cytosol]. Acetaldehyde reversible transport, spontaneous (no gene).
- L-Alanine [extracellular space] + H+ [extracellular space] ⇌ L-Alanine [cytosol] + H+ [cytosol]. L alanine reversible transport via proton symport, encoded by WP_092384444.1.
- L-Alanine [extracellular space] + Sodium [extracellular space] → L-Alanine [cytosol] + Sodium [cytosol]. Alanine-Sodium symporter, encoded by WP_092384444.1.
- Benzoate [extracellular space] ⇌ Benzoate [cytosol]. Benzoate transport (diffusion), spontaneous (no gene).
- Choline [extracellular space] + H+ [extracellular space] ⇌ Choline [cytosol] + H+ [cytosol]. Choline transport via proton symport, encoded by WP_092387190.1.
- CO2 [extracellular space] ⇌ CO2 [cytosol]. CO2 transporter via diffusion, spontaneous (no gene).
- Glycolate [extracellular space] + H+ [extracellular space] ⇌ Glycolate [cytosol] + H+ [cytosol]. Glycolate transport via proton symport, reversible, no gene assigned.
- Glycine [extracellular space] + H+ [extracellular space] ⇌ Glycine [cytosol] + H+ [cytosol]. Glycine reversible transport via proton symport, encoded by WP_092384444.1.
- H2O [extracellular space] ⇌ H2O [cytosol]. H2O transport via diffusion, spontaneous (no gene).
- Hydrogen sulfide [extracellular space] ⇌ Hydrogen sulfide [cytosol]. H2St, spontaneous (no gene).
- H+ [extracellular space] + Potassium [extracellular space] → H+ [cytosol] + Potassium [cytosol]. Potassium reversible transport  via proton symport, encoded by WP_092388392.1 or WP_092388799.1 or WP_092389181.1.
- Sodium [cytosol] + H+ [extracellular space] → H+ [cytosol] + Sodium [extracellular space]. Sodium proton antiporter  HNA is 11, encoded by WP_092386358.1 or WP_092386360.1 or WP_092386366.1 or WP_092386368.1 or WP_092386374.1 or WP_092386376.1 or WP_092386838.1.
- 2 Sodium [cytosol] + 3 H+ [extracellular space] → 3 H+ [cytosol] + 2 Sodium [extracellular space]. Sodium proton antiporter (H:NA is 1.5), encoded by WP_092384809.1.
- Ammonium [extracellular space] ⇌ Ammonium [cytosol]. Ammonia reversible transport, encoded by WP_092388195.1 (can also be spontaneous).
- O2 [extracellular space] ⇌ O2 [cytosol]. O2 transport  diffusion, spontaneous (no gene).
- H+ [extracellular space] + Phosphate [extracellular space] ⇌ H+ [cytosol] + Phosphate [cytosol]. Phosphate reversible transport via symport, encoded by WP_092384597.1.
- H+ [extracellular space] + L-Proline [extracellular space] ⇌ H+ [cytosol] + L-Proline [cytosol]. L proline reversible transport via proton symport, encoded by WP_092384727.1.
- Sodium [extracellular space] + L-Proline [extracellular space] → Sodium [cytosol] + L-Proline [cytosol]. Na+/Proline-L symporter, encoded by WP_092384727.1.
- 2 Sodium [extracellular space] + Sulfate [extracellular space] → 2 Sodium [cytosol] + Sulfate [cytosol]. SO4t4 2, encoded by WP_092383773.1.
- Spermidine [cytosol] + H+ [extracellular space] → H+ [cytosol] + Spermidine [extracellular space]. Spermidine transport out via proton antiport, encoded by WP_092389555.1.
- L Sorbose [extracellular space] ⇌ L Sorbose [cytosol]. L sorbose reversible transport, no gene assigned.
- Uracil [extracellular space] ⇌ Uracil [cytosol]. Uracil transport via facilated diffusion, encoded by WP_092387198.1.
- Xanthine [extracellular space] ⇌ Xanthine [cytosol]. Xanthine reversible transport, no gene assigned.
- H+ [extracellular space] + Xanthosine [extracellular space] ⇌ H+ [cytosol] + Xanthosine [cytosol]. Xanthosine transport in via proton symport, no gene assigned.